Glycolysis in Gulosibacter molinativorax ON4

Genome GCF_003010915.2 (Actinomycetota); 7 of 18 orthologous groups present.

- Pgi, Glucose-6-phosphate isomerase (COG0166; EC 5.3.1.9): GMOLON4_RS03775 (WP_026936669.1, 533 aa)
- Fba, Fructose bisphosphate aldolase, class II (COG0191; EC 4.1.2.13): GMOLON4_RS04550 (WP_026935753.1, 279 aa), GMOLON4_RS07055 (WP_026936332.1, 342 aa)
- TpiA, Triosephosphate isomerase (COG0149; EC 5.3.1.1): GMOLON4_RS03750 (WP_035732538.1, 263 aa)
- GapA, Glyceraldehyde-3-phosphate dehydrogenase (COG0057; EC 1.2.1.12): GMOLON4_RS03740 (WP_026936663.1, 334 aa)
- Pgk, 3-phosphoglycerate kinase (COG0126; EC 2.7.2.3): GMOLON4_RS03745 (WP_026936664.1, 403 aa)
- GpmA, Phosphoglycerate mutase, BPG-dependent (COG0588; EC 5.4.2.11): GMOLON4_RS15720 (WP_026935844.1, 251 aa)
- PykF, Pyruvate kinase (COG0469; EC 2.7.1.40): GMOLON4_RS03640 (WP_026936646.1, 485 aa), GMOLON4_RS03795 (WP_051266665.1, 616 aa)
Not found in this genome: Glk (COG0837), Hxk (COG5026), OxdD (COG2140), PfkA (COG0205), RbsK (COG0524), Pfk2 (COG4809), Fba1 (COG3588), FbaB (COG1830), GpmI (COG0696), ApgM (COG3635), Eno (COG0148)
